Organism: Cellulomonas humilata. Proteins placed by automatic annotation (unreviewed entries).

Sub-pathway: GMP from XMP (L-Gln route)
Step 1 of 1: GMP synthase (glutamine-hydrolyzing) (EC 6.3.5.2). Genes: guaA (HP550_13005, A0A7Y6A308)
  XMP + L-glutamine + ATP + H2O = GMP + L-glutamate + AMP + diphosphate + 2 H(+) [RHEA:11680]

Pathway: GMP biosynthesis (purine metabolism) in Cellulomonas humilata.
